(R)-pantothenate biosynthesis in Mucilaginibacter pallidiroseus

Class: Cofactor biosynthesis. Proteins placed by automatic annotation (unreviewed entries).

Sub-pathway: (R)-pantoate from 3-methyl-2-oxobutanoate
Step 1 of 2: 3-methyl-2-oxobutanoate hydroxymethyltransferase (EC 2.1.2.11). Genes: panB (FPZ43_13270, A0A563U7Y2)
  (6R)-5,10-methylene-5,6,7,8-tetrahydrofolate + 3-methyl-2-oxobutanoate + H2O = 2-dehydropantoate + (6S)-5,6,7,8-tetrahydrofolate [RHEA:11824]

Sub-pathway: beta-alanine from L-aspartate
Step 1 of 1: aspartate 1-decarboxylase (EC 4.1.1.11). Genes: panD (FPZ43_09270, A0A563UFE9)
  L-aspartate + H(+) = beta-alanine + CO2 [RHEA:19497]

Sub-pathway: (R)-pantothenate from (R)-pantoate and beta-alanine
Step 1 of 1: pantoate--beta-alanine ligase (AMP-forming) (EC 6.3.2.1). Genes: panC (FPZ43_09275, A0A563UF91)
  (R)-pantoate + beta-alanine + ATP = (R)-pantothenate + AMP + diphosphate + H(+) [RHEA:10912]
